Archaella in Tumebacillus avium AR23208

Genome GCF_002162355.1 (Bacilli); 1 of 14 orthologous groups present.

- ArnR, Transcriptional regulator of archaellar expression ArnR (COG4742): CBW65_RS19090 (WP_087458191.1, 352 aa)
Not found in this genome: ArlA (COG1681), ArlJ (COG1955), ArlH (COG2874), ArlD (COG3351), ArlC (COG3352), ArlF (COG3353), ArlG (COG3354), AbfR1 (COG3355), ArlK (COG6082), ArlX (COG6090), CheF (COG2469), EarA (COG3373), TbsP (COG6084)
